Cadherin signaling - Cyclopterus lumpus (lumpfish)
KEGG pathway clum04519
Organism: Cyclopterus lumpus (lumpfish) (Eukaryotes > Animals > Fishes > other Teleostei)
Derived from the reference map by orthology, which does not show that the pathway is active here.

Interactions and regulation (reference wiring, genes placed by orthology)
* The complex of wasf1 + abi2b/117750835 [ABI2] + brk1 + nckap1l/nckap1 + cyfip1/cyfip2 activates arpc5b group (arpc5b, arpc4, arpc3, arpc1b, arpc1a, actr2a, arpc2, 117746953 [ARPC5], 117731253 [ARPC4], zgc:86896, 117745730 [ACTR3], 117750133 [ACTR3], 117743777 [ACTR2], zgc:101810).
* arpc5b group activates actb2 group (actb2, actb1, 117736034 [ACTB_G1], 117736035 [ACTB_G1]).
* wnt16 group (wnt16, wnt4, wnt4b, wnt1, wnt3a, wnt3, wnt5b, wnt5a, wnt6b, wnt7ba, wnt7aa, wnt7ab, wnt10b, wnt10a, wnt11, wnt9b, wnt9a) activates the complex of lrp6/lrp5 + fzd10 group (fzd10, fzd9b, fzd2, fzd8a, fzd5, fzd3a, fzd4, 117746508 [FZD5_8], 117751714 [FZD3], 117743191 [FZD1_7], 117728161 [FZD6]).
* The complex of lrp6/lrp5 + fzd10 group activates dvl1a.
* dvl1a inhibits the complex of gsk3ba + axin1 group (axin1, 117737146 [AXIN1], 117733417 [AXIN2], 117735038 [AXIN2]) + apc2/apc.
* cdh2 group (cdh2, cdh5, cdh11, cdh12a, cdh13, cdh15, cdh16, cdh17, cdh27, cdh26.1, cdh23, cdh22, 117729557 [CDH2], 117730908 [CDH4], 117734022 [CDH4], 117749474 [CDH7], 117749426 [CDH10], 117749460 [CDH12], 117749889 [CDH20], 117733935 [CDH26], 117732378 [CDH1], 117743986 [CDH1]) dissociates from ctnnd1 group (ctnnd1, ctnnd2b, ctnnd2a, 117737113 [CTNND1]) and ctnnb1/117738892 [CTNNB1].
* ctnnd1 group activates vav3a.
* ctnnd1 group inhibits rhoab group (rhoab, rhoaa, 117730678 [RHOA], 117730842 [RHOA], 117733461 [RHOA], 117733462 [RHOA]).
* vav3a activates cdc42 group (cdc42, cdc42l, 117732983 [CDC42], 117738805 [CDC42]) and rac2 group (rac2, rac3b, 117734495 [RAC1], 117748690 [RAC1]).
* rhoab group activates rock2a/117727562 [ROCK2].
* rock2a/117727562 [ROCK2] indirectly activates ikbkb group (ikbkb, ikbkg, 117744348 [IKBKA], 117748347 [IKBKA]).
* ikbkb group activates nfkbiaa/nfkbiab by phosphorylation.
* nfkbiaa/nfkbiab dissociates from the complex of nfkb1 + rela.
* ctnnb1/117738892 [CTNNB1] indirectly activates ctnnb1/117738892 [CTNNB1].
* ctnnb1/117738892 [CTNNB1] dissociates from ctnna2/ctnna1.
* ctnnb1/117738892 [CTNNB1] activates the complex of lef1 group (lef1, tcf7, tcf7l2, tcf7l1b, 117740101 [TCF7L1]) + ep300b group (ep300b, crebbpb, crebbpa, ep300a).
* ctnna2/ctnna1 inhibits ikbkb group.
* gsk3ba inhibits ctnnb1/117738892 [CTNNB1] by phosphorylation.
* The complex of 117737284 [PCDHA]/117742715 [PCDHA] + 117737729 [PCDHB] inhibits ptk2bb/117743579 [PTK2B] and ptk2aa/117745047 [PTK2].
* ptk2bb/117743579 [PTK2B] inhibits rac2 group.
* ptk2bb/117743579 [PTK2B] inhibits gsk3ba by phosphorylation.
* rac2 group activates wasf1.
* axin1 group activates the complex of gsk3ba + apc2/apc + csnk1a1.
* ppp1r1b/117749140 [PPP1R1B] inhibits ppp1caa group (ppp1caa, 117727160 [PPP1C], 117736119 [PPP1C], 117747730 [PPP1C], 117749034 [PPP1C], 117751447 [PPP1C]).
* cdh2 group binds ctnnb1/117738892 [CTNNB1], jupa/jupb and ctnnd1 group.
* cdh2 group activates egfra/erbb2/117749501 [EGFR], fgfr1b, met, flt4/kdr, igf1rb/igf1ra and pdgfra/pdgfrb/117742953 [PDGFRB].
* ctnnd1 group activates arhgap35a/arhgap35b.
* arhgap35a/arhgap35b inhibits rhoab group.
* jupa/jupb binds ctnna2/ctnna1.
* ctnna2/ctnna1 binds wtip/limd1a/ajuba, actb2 group and fmn1 group (fmn1, afdna, tjp1b, tjp1a, actn1, 117751669 [FMN1], 117751606 [AF6], 117730987 [LIMA1], 117733000 [LIMA1], 117743952 [VCL], 117748454 [VCL], 117727973 [ACTN1_4]).
* ctnna2/ctnna1 activates the complex of wwc1 + nf2a/nf2b.
* wtip/limd1a/ajuba indirectly activates the complex of tead1b group (tead1b, tead3b, tead1a, tead3a, 117731969 [TEAD]) + yap1/117743004 [YAP1].
* wtip/limd1a/ajuba inhibits lats1/lats2.
* lats1/lats2 inhibits the complex of tead1b group + yap1/117743004 [YAP1] by phosphorylation.
* fmn1 group binds actb2 group.
* ctnnb1/117738892 [CTNNB1] binds ctnna2/ctnna1.
* wwc1 activates lats1/lats2.
* nf2a/nf2b activates the complex of sav1 + stk3.
* The complex of sav1 + stk3 activates lats1/lats2 by phosphorylation.
* pcdh20 group (pcdh20, pcdh7a, pcdh20l, pcdh11, pcdh1a, pcdh7b, 117727307 [PCDHD1], 117737853 [PCDHD1]) inhibits ppp1caa group and ctnnb1/117738892 [CTNNB1].
* pcdh17 group (pcdh17, pcdh18a, pcdh10a, pcdh12, pcdh18b, pcdh19, pcdh10b, pcdh8.2, pcdh8.1, si:ch73-233f7.1, 117742881 [PCDH12_17_18], 117746869 [PCDH12_17_18], 117750691 [PCDH12_17_18]) indirectly activates the complex of gsk3ba + apc2/apc + csnk1a1.
* pcdh17 group activates taok2a group (taok2a, taok3a, taok3b, taok1a, taok1b, taok2b).
* pcdh17 group binds cdh2/cdh11/117729557 [CDH2].
* mapk12b group (mapk12b, mapk14b, mapk12a, mapk14a, mapk13, 117726208 [P38], zgc:171775) activates the complex of cdh2/117729557 [CDH2] + pcdh17 group + taok2a group.
* egfra/erbb2/117749501 [EGFR] indirectly activates rras2 group (rras2, rras, hrasb, kras, si:ch73-116o1.2, zgc:55558).
* rras2 group activates raf1a.
* raf1a activates map2k1/map2k2a/map2k2b by phosphorylation.
* map2k1/map2k2a/map2k2b activates mapk3/mapk1 by phosphorylation.
* pcdh17 group binds cdh2/117729557 [CDH2] and the complex of wasf1 + abi2b/117750835 [ABI2] + brk1 + nckap1l/nckap1 + cyfip1/cyfip2.
* The complex of wasf1 + abi2b/117750835 [ABI2] + brk1 + nckap1l/nckap1 + cyfip1/cyfip2 activates arpc5b group.
* actb2 group indirectly activates cdh2/117729557 [CDH2] and gabra5 group (gabra5, gabra4, gabra6a, gabra1, gabra6b, gabra3, gabrb3, gabrb2a, gabrb1, gabrd, gabrp, gabrzb, gabrb4, 117737339 [GABRA], 117742346 [GABRA], 117742333 [GABRB], 117742582 [GABRB]).
* pcdh17 group binds gabra5 group.
* pkp1b/pkp1a inhibits the complex of ywhae1 group (ywhae1, ywhag2, ywhag1, 117728179 [YWHAB_Q_Z], 117730433 [YWHAB_Q_Z], 117733991 [YWHAB_Q_Z], 117738886 [YWHAB_Q_Z], 117751254 [YWHAB_Q_Z], 117742591 [YWHAE]) + yap1/117743004 [YAP1].
* pkp2 indirectly activates yap1/117743004 [YAP1].
* shoc2 activates rras2 group.
* cdh23 binds ush1c/ush1ga/117748866 [USH1G].
* ush1c/ush1ga/117748866 [USH1G] binds myo1ea group (myo1ea, myo1f, myo1ha, myo1g, myo1hb, myo1eb, myo1d, myo1b, myo7aa, myo7ab, 117741323 [MYO1], 117742747 [MYO1]).
* wnt16 group activates the complex of lrp6/lrp5 + fzd10 group.
* The complex of lrp6/lrp5 + fzd10 group indirectly activates ctnnb1/117738892 [CTNNB1].
* ctnnb1/117738892 [CTNNB1] activates the complex of lef1 group + ep300b group.
* The complex of dsg2.1/117746658 [DSG2] + dsc2l binds the complex of pkp3a group (pkp3a, pkp1b, pkp1a, pkp2, 117728160 [PKP3]) + 117746170 [DSP] + jupa/jupb.
* The complex of dsg2.1/117746658 [DSG2] + dsc2l indirectly activates cx43 and scn3b group (scn3b, scn1ba, scn1bb, scn2b, scn4bb, si:ch211-225p5.8, 117741609 [SCN4B]).
* The complex of pkp3a group + 117746170 [DSP] + jupa/jupb binds krt94 group (krt94, krt1-c5, krt97, krt98, desma, vimr2, viml, 117731206 [KRT1], 117733359 [KRT1], 117733902 [KRT1], 117733909 [KRT1], 117734659 [KRT1], 117734701 [KRT1], 117734702 [KRT1], 117734704 [KRT1], 117738705 [KRT1], 117738773 [KRT1], si:ch211-243g18.2, 117742568 [KRT1], 117730248 [KRT2], 117730249 [KRT2], si:dkey-222f2.1, 117730894 [KRT2], 117730895 [KRT2], 117733161 [KRT2], 117733164 [KRT2], 117733380 [KRT2], 117742604 [KRT2], 117731478 [VIM]).
* jupa/jupb inhibits ctnnb1/117738892 [CTNNB1].
* 117737241 [FAT4] binds amotl2a/amotl2b, the complex of si:dkey-92j12.5/117747995 [MPDZ] + pals1b/pals1a and rereb/rerea.
* celsr3/celsr2/celsr1a binds the complex of celsr3/celsr2/celsr1a + 117746046 [VANGL] group (117746046 [VANGL], 117746064 [VANGL], 117747530 [VANGL], 117750548 [VANGL]).
* fat3a group (fat3a, fat1a, fat2, 117743118 [FAT1_3]) binds rereb/rerea, abi2b group (abi2b, nckap1l, nckap1, cyfip1, cyfip2, brk1, wasf1, 117750835 [ABI2]) and evla/enah/vaspb.
* 117746046 [VANGL] group activates prickle1b group (prickle1b, prickle2b, prickle1a, prickle3, 117733946 [PRICKLE]).
* wnt5b/wnt5a/wnt11 activates the complex of celsr3/celsr2/celsr1a + fzd10 group.
* The complex of celsr3/celsr2/celsr1a + fzd10 group activates the complex of dvl1a + ankrd6b/ankrd6a.
* The complex of dvl1a + ankrd6b/ankrd6a activates daam2/117725228 [DAAM]/117727246 [DAAM].
* The complex of dvl1a + ankrd6b/ankrd6a indirectly activates rac2 group.
* daam2/117725228 [DAAM]/117727246 [DAAM] dissociates from rhoab group.
* rhoab group indirectly activates mapk9 group (mapk9, mapk10, mapk8a, mapk8b).
* rac2 group indirectly activates mapk9 group.

Genes
* wnt3a (117746561): wingless-type MMTV integration site family, member 3 [K00312]
* wnt3 (117748949): wingless-type MMTV integration site family, member 3 [K00312]
* wnt4 (117731366): wingless-type MMTV integration site family, member 4 [K00408]
* wnt4b (117745505): wingless-type MMTV integration site family, member 4 [K00408]
* wnt5b (117726105): wingless-type MMTV integration site family, member 5 [K00444]
* wnt5a (117733701): wingless-type MMTV integration site family, member 5 [K00444]
* wnt6b (117750470): wingless-type MMTV integration site family, member 6 [K00445]
* wnt7ba (117726393): wingless-type MMTV integration site family, member 7 [K00572]
* wnt7aa (117730920): wingless-type MMTV integration site family, member 7 [K00572]
* wnt7ab (117733985): wingless-type MMTV integration site family, member 7 [K00572]
* wnt9b (117735308): wingless-type MMTV integration site family, member 9 [K01064]
* wnt9a (117746830): wingless-type MMTV integration site family, member 9 [K01064]
* wnt10b (117733494): wingless-type MMTV integration site family, member 10 [K01357]
* wnt10a (117750308): wingless-type MMTV integration site family, member 10 [K01357]
* wnt11 (117743154): wingless-type MMTV integration site family, member 11 [K01384]
* wnt16 (117726222): wingless-type MMTV integration site family, member 16 [K01558]
* apc2 (117729325): adenomatous polyposis coli protein 2 [K02085]
* apc (117740042): adenomatous polyposis coli protein isoform X1 [K02085]
* 117738892: catenin beta 1 [K02105]
* ctnnb1 (117745083): catenin beta-1 [K02105]
* axin1 (117735078): axin-1 [K02157]
* 117737146: axin-1-like [K02157]
* fzd2 (117735486): frizzled 2 [K02235]
* fzd3a (117727031): frizzled 3 [K02329]
* 117751714: frizzled 3 [K02329]
* dvl1a (117733296): segment polarity protein dishevelled homolog DVL-1 isoform X1 [K02353]
* fzd4 (117741831): frizzled 4 [K02354]
* 117746508: frizzled 5/8 [K02375]
* fzd8a (117749807): frizzled 5/8 [K02375]
* fzd5 (117750581): frizzled 5/8 [K02375]
* 117728161: frizzled 6 [K02376]
* 117743191: frizzled-7-A-like [K02432]
* nfkb1 (117737787): nuclear factor NF-kappa-B p105 subunit [K02580]
* tcf7 (117742499): transcription factor 7 isoform X1 [K02620]
* hrasb (117732119): HRas proto-oncogene, GTPase b [K02833]
* fzd10 (117736330): frizzled 9/10 [K02842]
* fzd9b (117741064): frizzled 9/10 [K02842]
* lrp6 (117726024): low-density lipoprotein receptor-related protein 6 [K03068]
* lrp5 (117732175): low-density lipoprotein receptor-related protein 5 [K03068]
* gsk3ba (117750245): glycogen synthase kinase-3 beta isoform X1 [K03083; EC 2.7.11.26]
* wnt1 (117733495): wingless-type MMTV integration site family, member 1 [K03209]
* egfra (117746810): epidermal growth factor receptor [K04361; EC 2.7.10.1]
* 117749501: melanoma receptor tyrosine-protein kinase-like isoform X1 [K04361; EC 2.7.10.1]
* fgfr1b (117740043): fibroblast growth factor receptor 1b [K04362; EC 2.7.10.1]
* pdgfra (117730130): platelet-derived growth factor receptor alpha [K04363; EC 2.7.10.1]
* raf1a (117733950): raf-1 proto-oncogene, serine/threonine kinase a isoform X1 [K04366; EC 2.7.11.1]
* map2k1 (117732847): dual specificity mitogen-activated protein kinase kinase 1 isoform X1 [K04368; EC 2.7.12.2]
* map2k2a (117729985): dual specificity mitogen-activated protein kinase kinase 2a [K04369; EC 2.7.12.2]
* map2k2b (117746647): LOW QUALITY PROTEIN: dual specificity mitogen-activated protein kinase kinase 2b [K04369; EC 2.7.12.2]
* mapk3 (117735491): mitogen-activated protein kinase 3 [K04371; EC 2.7.11.24]
* mapk1 (117736137): mitogen-activated protein kinase 1 [K04371; EC 2.7.11.24]
* 117733417: axin-2-like [K04385]
* 117735038: axin-2-like isoform X1 [K04385]
* 117734495: ras-related C3 botulinum toxin substrate 1 [K04392]
* 117748690: ras-related C3 botulinum toxin substrate 1-like [K04392]
* cdc42 (117730294): cell division control protein 42 homolog [K04393]
* 117732983: cell division control protein 42 homolog [K04393]
* 117738805: cell division control protein 42 homolog [K04393]
* cdc42l (117745495): cell division cycle 42, like [K04393]
* stk3 (117738685): serine/threonine-protein kinase 3 isoform X1 [K04412]
* taok2a (117734562): serine/threonine-protein kinase TAO2 isoform X1 [K04429; EC 2.7.11.1]
* taok3a (117736060): serine/threonine-protein kinase TAO3 [K04429; EC 2.7.11.1]
* taok3b (117741001): serine/threonine-protein kinase TAO3 [K04429; EC 2.7.11.1]
* taok1a (117741096): serine/threonine-protein kinase TAO1 [K04429; EC 2.7.11.1]
* taok1b (117742390): serine/threonine-protein kinase TAO1 [K04429; EC 2.7.11.1]
* taok2b (117749255): serine/threonine-protein kinase TAO2 isoform X1 [K04429; EC 2.7.11.1]
* mapk9 (117737372): mitogen-activated protein kinase 9 [K04440; EC 2.7.11.24]
* mapk10 (117740127): mitogen-activated protein kinase 10 isoform X1 [K04440; EC 2.7.11.24]
* mapk8a (117743832): mitogen-activated protein kinase 8 isoform X1 [K04440; EC 2.7.11.24]
* mapk8b (117748413): mitogen-activated protein kinase 8 isoform X1 [K04440; EC 2.7.11.24]
* 117726208: mitogen-activated protein kinase 11-like isoform X1 [K04441; EC 2.7.11.24]
* mapk12b (117726295): mitogen-activated protein kinase 12b isoform X1 [K04441; EC 2.7.11.24]
* mapk14b (117731084): mitogen-activated protein kinase 14B isoform X1 [K04441; EC 2.7.11.24]
* mapk12a (117732507): mitogen-activated protein kinase 12 isoform X1 [K04441; EC 2.7.11.24]
* zgc:171775 (117733162): STKc_p38 domain-containing protein [K04441; EC 2.7.11.24]
* mapk14a (117734021): mitogen-activated protein kinase 14A isoform X1 [K04441; EC 2.7.11.24]
* mapk13 (117734164): mitogen-activated protein kinase 13 [K04441; EC 2.7.11.24]
* 117744348: inhibitor of nuclear factor kappa-B kinase subunit alpha-like isoform X1 [K04467; EC 2.7.11.10]
* 117748347: inhibitor of nuclear factor kappa-B kinase subunit alpha-like [K04467; EC 2.7.11.10]
* tcf7l1b (117736417): transcription factor 7-like 1-B isoform X1 [K04490]
* 117740101: transcription factor 7-like 1-A [K04490]
* tcf7l2 (117748491): LOW QUALITY PROTEIN: transcription factor 7-like 2 [K04491]
* lef1 (117733594): lymphoid enhancer-binding factor 1 [K04492]
* ep300b (117735137): histone acetyltransferase p300 [K04498; EC 2.3.1.48]
* crebbpb (117735162): CREB binding protein b [K04498; EC 2.3.1.48]
* crebbpa (117740985): CREB-binding protein isoform X1 [K04498; EC 2.3.1.48]
* ep300a (117749214): histone acetyltransferase p300 isoform X1 [K04498; EC 2.3.1.48]
* psen1 (117751364): presenilin 1 [K04505; EC 3.4.23.-]
* 117746046: vang-like protein 2 [K04510]
* 117746064: vang-like protein 1 isoform X1 [K04510]
* 117747530: vang-like protein 2 [K04510]
* 117750548: vang-like protein 1 [K04510]
* prickle1b (117725980): prickle [K04511]
* prickle2b (117730986): prickle [K04511]
* prickle1a (117732172): prickle [K04511]
* prickle3 (117733514): prickle [K04511]
* 117733946: prickle [K04511]
* daam2 (117725157): disheveled-associated activator of morphogenesis 2 isoform X1 [K04512]
* 117725228: disheveled-associated activator of morphogenesis 1-like isoform X1 [K04512]
* 117727246: disheveled-associated activator of morphogenesis 1-like isoform X1 [K04512]
* 117730678: rho-related GTP-binding protein RhoA-B [K04513]
* 117730842: rho-related GTP-binding protein RhoC-like [K04513]
* rhoab (117733369): rho-related GTP-binding protein RhoA-B [K04513]
* 117733461: rho-related GTP-binding protein RhoA-D [K04513]
* 117733462: rho-related GTP-binding protein RhoA-C-like [K04513]
* rhoaa (117733905): rho-related GTP-binding protein RhoA-A [K04513]
* psen2 (117737420): presenilin 2 [K04522; EC 3.4.23.-]
* celsr1a (117725964): cadherin EGF LAG seven-pass G-type receptor 1 [K04600]
* celsr2 (117730650): cadherin EGF LAG seven-pass G-type receptor 2 [K04601]
* celsr3 (117733273): cadherin EGF LAG seven-pass G-type receptor 3 [K04602]
* nfkbiaa (117727519): nuclear factor of kappa light polypeptide gene enhancer in B-cells inhibitor, alpha a [K04734]
* nfkbiab (117751264): nuclear factor of kappa light polypeptide gene enhancer in B-cells inhibitor, alpha b [K04734]
* rela (117747396): transcription factor p65 isoform X1 [K04735]
* si:ch211-225p5.8 (117728236): voltage-gated sodium channel type I beta [K04845]
* scn1ba (117728238): voltage-gated sodium channel type I beta [K04845]
* scn1bb (117739606): voltage-gated sodium channel type I beta [K04845]
* scn2b (117741608): voltage-gated sodium channel type II beta [K04846]
* scn3b (117741727): voltage-gated sodium channel type III beta [K04847]
* 117741609: voltage-gated sodium channel type IV beta [K04848]
* scn4bb (117742875): voltage-gated sodium channel type IV beta [K04848]
* erbb2 (117749018): receptor tyrosine-protein kinase erbB-2 isoform X1 [K05083; EC 2.7.10.1]
* igf1rb (117727293): insulin-like growth factor 1b receptor isoform X1 [K05087; EC 2.7.10.1]
* igf1ra (117732564): insulin-like growth factor 1a receptor [K05087; EC 2.7.10.1]
* pdgfrb (117737933): platelet-derived growth factor receptor beta [K05089; EC 2.7.10.1]
* 117742953: platelet-derived growth factor receptor beta-like isoform X1 [K05089; EC 2.7.10.1]
* flt4 (117737924): vascular endothelial growth factor receptor 3 [K05097; EC 2.7.10.1]
* kdr (117730099): vascular endothelial growth factor receptor 2 isoform X1 [K05098; EC 2.7.10.1]
* met (117732749): hepatocyte growth factor receptor [K05099; EC 2.7.10.1]
* ryk (117729608): tyrosine-protein kinase RYK isoform X1 [K05128; EC 2.7.10.1]
* gabra5 (117729951): gamma-aminobutyric acid receptor subunit alpha [K05175]
* gabra4 (117737333): gamma-aminobutyric acid receptor subunit alpha [K05175]
* 117737339: gamma-aminobutyric acid receptor subunit alpha [K05175]
* gabra6a (117737927): gamma-aminobutyric acid receptor subunit alpha [K05175]
* 117742346: gamma-aminobutyric acid receptor subunit alpha [K05175]
* gabra1 (117742413): gamma-aminobutyric acid receptor subunit alpha [K05175]
* gabra6b (117742553): gamma-aminobutyric acid receptor subunit alpha [K05175]
* gabra3 (117742583): gamma-aminobutyric acid receptor subunit alpha [K05175]
* gabrb3 (117730001): gamma-aminobutyric acid receptor subunit beta [K05181]
* gabrb2a (117737292): gamma-aminobutyric acid receptor subunit beta [K05181]
* 117742333: gamma-aminobutyric acid receptor subunit beta [K05181]
* 117742582: gamma-aminobutyric acid receptor subunit beta [K05181]
* gabrb1 (117751491): gamma-aminobutyric acid receptor subunit beta [K05181]
* gabrd (117733478): gamma-aminobutyric acid receptor subunit delta [K05184]
* gabrp (117737474): gamma-aminobutyric acid receptor subunit pi [K05189]
* gabrzb (117744059): gamma-aminobutyric acid receptor subunit pi [K05189]
* gabrb4 (117742587): gamma-aminobutyric acid receptor subunit theta [K05192]
* rereb (117730747): LOW QUALITY PROTEIN: arginine-glutamic acid dipeptide repeats protein [K05628]
* rerea (117733224): arginine-glutamic acid dipeptide repeats protein isoform X1 [K05628]
* 117732378: B-cadherin-like [K05689]
* 117743986: B-cadherin-like isoform X1 [K05689]
* 117737113: catenin (cadherin-associated protein), delta 1 [K05690]
* ctnnd1 (117739236): catenin delta-1 isoform X1 [K05690]
* ctnna2 (117732105): catenin alpha-2 isoform X1 [K05691]
* ctnna1 (117737168): catenin alpha-1 [K05691]
* actb2 (117734597): actin, cytoplasmic 2 [K05692]
* 117736034: actin, cytoplasmic 1-like [K05692]
* 117736035: actin, cytoplasmic 1-like [K05692]
* actb1 (117739169): actin, cytoplasmic 1 [K05692]
* actn1 (117725282): alpha-actinin-1 isoform X1 [K05699]
* 117727973: alpha-actinin-4-like isoform X1 [K05699]
* 117743952: vinculin-like isoform X1 [K05700]
* 117748454: vinculin [K05700]
* tjp1b (117732189): tight junction protein ZO-1 isoform X1 [K05701]
* tjp1a (117748531): LOW QUALITY PROTEIN: tight junction protein ZO-1 [K05701]
* afdna (117727106): afadin isoform X1 [K05702]
* 117751606: afadin [K05702]
* ptk2aa (117738859): protein tyrosine kinase 2aa isoform X1 [K05725; EC 2.7.10.2]
* 117745047: focal adhesion kinase 1-like isoform X1 [K05725; EC 2.7.10.2]
* vav3a (117749377): guanine nucleotide exchange factor VAV3 isoform X1 [K05730]
* arhgap35a (117741271): LOW QUALITY PROTEIN: rho GTPase-activating protein 35 [K05732]
* arhgap35b (117743170): rho GTPase-activating protein 35 [K05732]
* enah (117727010): enabled [K05746]
* cyfip1 (117730101): cytoplasmic FMR1-interacting protein 1 homolog [K05749]
* cyfip2 (117737315): cytoplasmic FMR1-interacting protein 2 isoform X1 [K05749]
* nckap1l (117730324): nck-associated protein 1-like [K05750]
* nckap1 (117743750): nck-associated protein 1 isoform X1 [K05750]
* abi2b (117741459): abl interactor 2 [K05751]
* 117750835: abl interactor 2 [K05751]
* brk1 (117730804): probable protein BRICK1 [K05752]
* wasf1 (117727431): wiskott-Aldrich syndrome protein family member 1 [K05753]
* arpc5b (117729622): actin-related protein 2/3 complex subunit 5b [K05754]
* 117746953: actin-related protein 2/3 complex subunit 5-like isoform X1 [K05754]
* 117731253: actin-related protein 2/3 complex subunit 4-like [K05755]
* arpc4 (117731390): actin-related protein 2/3 complex subunit 4 [K05755]
* arpc3 (117740137): actin-related protein 2/3 complex subunit 3 [K05756]
* arpc1b (117730446): actin-related protein 2/3 complex subunit 1B [K05757]
* arpc1a (117733603): actin-related protein 2/3 complex subunit 1A [K05757]
* zgc:86896 (117735682): actin-related protein 2/3 complex subunit 1A-A [K05757]
* arpc2 (117742858): actin-related protein 2/3 complex subunit 2 [K05758]
* ptk2bb (117727328): protein tyrosine kinase 2 beta, b isoform X1 [K05871; EC 2.7.10.2]
* 117743579: protein-tyrosine kinase 2-beta-like isoform X1 [K05871; EC 2.7.10.2]
* pals1b (117727344): MAGUK p55 subfamily member 5b [K06091]
* pals1a (117751388): MAGUK p55 subfamily member 5-A [K06091]
* si:dkey-92j12.5 (117739164): LOW QUALITY PROTEIN: multiple PDZ domain protein [K06095]
* 117747995: multiple PDZ domain protein [K06095]
* amotl2a (117729130): angiomotin-like 2a isoform X1 [K06104]
* amotl2b (117746832): angiomotin-like protein 2b [K06104]
* psenen (117745211): presenilin enhancer 2 [K06170]
* ncstn (117746038): nicastrin [K06171]
* aph1b (117728857): gamma-secretase subunit APH-1 [K06172]
* 117748155: gamma-secretase subunit APH-1 [K06172]
* 117727160: serine/threonine-protein phosphatase PP1-beta catalytic subunit-like [K06269; EC 3.1.3.16]
* ppp1caa (117734761): protein phosphatase 1, catalytic subunit, alpha isozyme a [K06269; EC 3.1.3.16]
* 117736119: serine/threonine-protein phosphatase PP1-gamma catalytic subunit A [K06269; EC 3.1.3.16]
* 117747730: serine/threonine-protein phosphatase PP1-beta catalytic subunit [K06269; EC 3.1.3.16]
* 117749034: serine/threonine-protein phosphatase alpha-2 isoform-like [K06269; EC 3.1.3.16]
* 117751447: serine/threonine-protein phosphatase PP1-beta catalytic subunit-like [K06269; EC 3.1.3.16]
* vaspb (117741211): vasodilator-stimulated phosphoprotein isoform X1 [K06274]
* cdh5 (117743757): cadherin-5 [K06533]
* ywhae1 (117741161): tyrosine 3-monooxygenase/tryptophan 5-monooxygenase activation protein, epsilon polypeptide 1 [K06630]
* 117742591: 14-3-3 protein epsilon [K06630]
* si:ch1073-396h14.1 (117730193): disintegrin and metalloproteinase domain-containing protein 10 [K06704; EC 3.4.24.81]
* 117731989: disintegrin and metalloproteinase domain-containing protein 10 [K06704; EC 3.4.24.81]
* adam10a (117747927): disintegrin and metalloproteinase domain-containing protein 10 [K06704; EC 3.4.24.81]
* 117729557: cadherin-2-like [K06736]
* cdh2 (117746245): cadherin-2 [K06736]
* 117730908: cadherin 4, type 1, R-cadherin [K06797]
* 117734022: cadherin 4, type 1, R-cadherin [K06797]
* 117749474: cadherin 7, type 2 [K06799]
* 117749426: cadherin 10, type 2, T2-cadherin [K06802]
* cdh11 (117744272): cadherin 11, type 2, OB-cadherin [K06803]
* cdh12a (117746796): cadherin 12, type 2, N-cadherin 2 [K06804]
* 117749460: cadherin 12, type 2, N-cadherin 2 [K06804]
* 117749889: cadherin 20, type 2 [K06807]
* cdh13 (117732048): cadherin-13 [K06808]
* cdh15 (117727886): cadherin-15 [K06809]
* cdh16 (117751443): cadherin 16, KSP-cadherin [K06810]
* cdh17 (117745739): cadherin 17, LI cadherin [K06811]
* cdh22 (117730796): cadherin 22 [K06812]
* cdh23 (117743704): cadherin 23 [K06813]
* ikbkb (117736821): LOW QUALITY PROTEIN: inhibitor of nuclear factor kappa-B kinase subunit beta [K07209; EC 2.7.11.10]
* ikbkg (117732959): NF-kappa-B essential modulator isoform X1 [K07210]
* cx43 (117727678): gap junction alpha-1 protein [K07372]
* dsg2.1 (117729988): desmoglein 2 [K07597]
* 117746658: desmoglein 2 [K07597]
* dsc2l (117746659): desmocollin 2 [K07601]
* krt94 (117729949): keratin 94 [K07604]
* 117731206: keratin, type I cytoskeletal 18-like [K07604]
* 117733359: keratin, type I cytoskeletal 18-like [K07604]
* 117733902: keratin, type I cytoskeletal 20-like [K07604]
* 117733909: keratin, type I cytoskeletal 13-like isoform X1 [K07604]
* 117734659: keratin, type I cytoskeletal 13-like [K07604]
* 117734701: keratin, type I cytoskeletal 13-like [K07604]
* 117734702: keratin, type I cytoskeletal 13-like [K07604]
* 117734704: LOW QUALITY PROTEIN: keratin, type I cytoskeletal 20-like [K07604]
* krt1-c5 (117736239): keratin, type 1, gene c5 [K07604]
* krt97 (117736342): keratin 97 isoform X1 [K07604]
* 117738705: LOW QUALITY PROTEIN: keratin, type I cytoskeletal 13-like [K07604]
* 117738773: LOW QUALITY PROTEIN: keratin, type I cytoskeletal 13-like [K07604]
* krt98 (117738856): keratin 98 [K07604]
* si:ch211-243g18.2 (117740980): keratin, type I cytoskeletal 18 [K07604]
* 117742568: keratin, type I cytoskeletal 18-like [K07604]
* 117730248: keratin, type II cytoskeletal 8-like [K07605]
* 117730249: keratin, type II cytoskeletal 8-like [K07605]
* si:dkey-222f2.1 (117730696): keratin, type II cytoskeletal 8 [K07605]
* 117730894: keratin, type II cytoskeletal 8-like [K07605]
* 117730895: keratin, type II cytoskeletal 8-like [K07605]
* 117733161: keratin, type II cytoskeletal cochleal-like [K07605]
* 117733164: intermediate filament protein ON3-like [K07605]
* 117733380: intermediate filament protein ON3-like [K07605]
* 117742604: keratin, type II cytoskeletal 8-like isoform X1 [K07605]
* 117731478: vimentin-like [K07606]
* vimr2 (117737705): vimentin [K07606]
* viml (117746313): vimentin like [K07606]
* desma (117750273): desmin a [K07610]
* kras (117731941): GTPase KRas isoform X1 [K07827]
* zgc:55558 (117735017): GTPase HRas [K07827]
* rras2 (117725949): ras-related protein R-Ras2 isoform X1 [K07830]
* rras (117734871): ras-related protein R-Ras [K07830]
* si:ch73-116o1.2 (117750221): ras-related protein M-Ras [K07831]
* rac2 (117730912): ras-related C3 botulinum toxin substrate 2 [K07860]
* rac3b (117748311): ras-related C3 botulinum toxin substrate 3b [K07861]
* lats1 (117727339): serine/threonine-protein kinase LATS1 isoform X1 [K08791; EC 2.7.11.1]
* lats2 (117750516): serine/threonine-protein kinase LATS2 isoform X1 [K08791; EC 2.7.11.1]
* csnk1a1 (117737496): casein kinase I isoform X1 [K08957; EC 2.7.11.1]
* tead1b (117728660): transcriptional enhancer factor TEF-1 isoform X1 [K09448]
* tead3b (117731283): TEA domain family member 3 b [K09448]
* 117731969: transcriptional enhancer factor TEF-3-like [K09448]
* tead1a (117732363): transcriptional enhancer factor TEF-1a [K09448]
* tead3a (117733449): transcriptional enhancer factor TEF-5 isoform X1 [K09448]
* jupa (117729515): junction plakoglobin [K10056]
* jupb (117734891): junction plakoglobin [K10056]
* myo1ea (117728024): unconventional myosin-Ie isoform X1 [K10356]
* myo1f (117729473): unconventional myosin-If isoform X1 [K10356]
* myo1ha (117736262): LOW QUALITY PROTEIN: unconventional myosin-Ih [K10356]
* myo1g (117738652): unconventional myosin-Ig isoform X1 [K10356]
* myo1hb (117740996): unconventional myosin-Ih [K10356]
* 117741323: unconventional myosin-Ic-like [K10356]
* 117742747: unconventional myosin-Ic-like isoform X1 [K10356]
* myo1eb (117745574): myosin IEb [K10356]
* myo1d (117748939): unconventional myosin-Id [K10356]
* myo1b (117750844): unconventional myosin-Ib isoform X1 [K10356]
* myo7aa (117728106): myosin VIIAa [K10359]
* myo7ab (117742350): unconventional myosin-VIIa isoform X1 [K10359]
* fmn1 (117727895): formin isoform X1 [K10367]
* 117751669: formin-like isoform X1 [K10367]
* 117746170: desmoplakin-like isoform X1 [K10381]
* pkp1b (117730393): plakophilin-1 [K10387]
* pkp1a (117733434): plakophilin-1 [K10387]
* pkp2 (117725907): plakophilin 2 [K12642]
* ppp1r1b (117735471): protein phosphatase 1 regulatory subunit 1B isoform X1 [K15494]
* 117749140: protein phosphatase 1 regulatory subunit 1B-like [K15494]
* 117728179: 14-3-3 protein zeta-like [K16197]
* 117730433: 14-3-3 protein beta/alpha-1 [K16197]
* 117733991: 14-3-3 protein beta/alpha-1-like [K16197]
* 117738886: 14-3-3 protein beta/alpha-B-like [K16197]
* 117751254: 14-3-3 protein beta/alpha-1-like [K16197]
* ywhag2 (117741876): 14-3-3 protein gamma-1 [K16198]
* ywhag1 (117743135): 14-3-3 protein gamma-1 [K16198]
* 117737284: protocadherin alpha-C2-like isoform X1 [K16493]
* 117742715: protocadherin alpha-C2-like isoform X1 [K16493]
* 117737729: protocadherin beta [K16494]
* pcdh20 (117727024): protocadherin-20 [K16498]
* 117727307: protocadherin-9 [K16498]
* pcdh7a (117732090): LOW QUALITY PROTEIN: protocadherin-7 [K16498]
* pcdh20l (117737529): LOW QUALITY PROTEIN: protocadherin-20 [K16498]
* pcdh11 (117737568): protocadherin-11 X-linked isoform X1 [K16498]
* 117737853: protocadherin-1-like isoform X1 [K16498]
* pcdh1a (117742962): protocadherin-1 [K16498]
* pcdh7b (117748133): protocadherin-7b [K16498]
* pcdh17 (117728116): protocadherin 12/17/18, delta 2 [K16499]
* pcdh18a (117729161): protocadherin 12/17/18, delta 2 [K16499]
* pcdh10a (117729168): protocadherin 12/17/18, delta 2 [K16499]
* pcdh12 (117737078): protocadherin 12/17/18, delta 2 [K16499]
* pcdh18b (117737398): protocadherin 12/17/18, delta 2 [K16499]
* si:ch73-233f7.1 (117737434): protocadherin 12/17/18, delta 2 [K16499]
* pcdh19 (117737628): protocadherin 12/17/18, delta 2 [K16499, K28837]
* pcdh10b (117737819): protocadherin 12/17/18, delta 2 [K16499]
* 117742881: protocadherin 12/17/18, delta 2 [K16499]
* 117746869: protocadherin 12/17/18, delta 2 [K16499]
* 117750691: protocadherin 12/17/18, delta 2 [K16499]
* pcdh8.2 (117750864): protocadherin 12/17/18, delta 2 [K16499]
* pcdh8.1 (117750917): protocadherin 12/17/18, delta 2 [K16499]
* fat3a (117728309): protocadherin Fat 1/3 [K16506]
* fat1a (117733775): protocadherin Fat 1/3 [K16506]
* fat2 (117737536): protocadherin Fat 1/3 [K16506]
* 117743118: protocadherin Fat 1/3 [K16506]
* 117737241: protocadherin Fat 4 [K16669]
* wtip (117728609): Wilms tumor protein 1-interacting protein homolog [K16682]
* limd1a (117745120): Wilms tumor protein 1-interacting protein [K16682]
* ajuba (117748008): LIM domain-containing protein ajuba isoform X1 [K16682]
* nf2a (117736777): neurofibromin 2a (merlin) [K16684]
* nf2b (117742545): neurofibromin 2b (merlin) isoform X1 [K16684]
* wwc1 (117742463): protein KIBRA [K16685]
* sav1 (117725286): scaffold protein salvador [K16686]
* yap1 (117741918): transcriptional coactivator YAP1 [K16687]
* 117743004: transcriptional coactivator YAP1 [K16687]
* actr2a (117733013): actin-related protein 2-A [K17260]
* 117743777: actin-related protein 2-A [K17260]
* zgc:101810 (117747655): actin-related protein 2 [K17260]
* 117727562: rho-associated protein kinase 2-like [K17388; EC 2.7.11.39]
* rock2a (117751367): rho-associated protein kinase 2 isoform X1 [K17388; EC 2.7.11.39]
* 117745730: actin-related protein 3 [K18584]
* 117750133: actin-related protein 3-like [K18584]
* shoc2 (117730557): leucine-rich repeat protein SHOC2 [K19613]
* ankrd6b (117727903): ankyrin repeat domain-containing protein 6b isoform X1 [K21435]
* ankrd6a (117751526): ankyrin repeat domain-containing protein 6 [K21435]
* ush1c (117732559): harmonin [K21877]
* ush1ga (117735313): Usher syndrome type-1G protein [K21878]
* 117748866: Usher syndrome type-1G protein [K21878]
* 117726452: transmembrane channel-like protein 7 isoform X1 [K21988]
* 117727702: transmembrane channel-like protein 3 [K21988]
* tmc5 (117735019): transmembrane channel-like protein 5 [K21988]
* tmc6a (117735454): LOW QUALITY PROTEIN: transmembrane channel-like protein 6 [K21988]
* tmc2b (117735905): transmembrane channel-like protein 2-B [K21988]
* tmc1 (117735906): transmembrane channel-like protein 1 [K21988]
* tmc6b (117737246): transmembrane channel-like protein 6b isoform X1 [K21988]
* tmc8 (117737312): transmembrane channel-like protein 7 [K21988]
* tmc2a (117740730): transmembrane channel-like protein 2-A [K21988]
* tmc4 (117745230): transmembrane channel-like protein 7 [K21988]
* cdh27 (117730383): cadherin 26 [K22658]
* 117733935: cadherin 26 [K22658]
* cdh26.1 (117733936): cadherin 26 [K22658]
* 117730987: LIM domain and actin-binding protein 1-like [K23026]
* 117733000: LIM domain and actin-binding protein 1-like isoform X1 [K23026]
* evla (117725321): Ena/VASP-like protein [K23487]
* ctnnd2b (117746309): catenin delta-2 [K23491]
* ctnnd2a (117749496): catenin delta-2 [K23491]
* 117727035: calcium and integrin-binding protein 2 [K23837]
* cib2 (117732211): calcium and integrin-binding protein 2 [K23837]
* lhfpl3 (117725969): LHFPL tetraspan subfamily member 3 protein [K23893]
* lhfpl5a (117731086): LHFPL tetraspan subfamily member 5 protein [K23893]
* lhfpl4a (117731164): LHFPL tetraspan subfamily member 4 protein [K23893]
* 117732557: LHFPL tetraspan subfamily member 3 protein-like [K23893]
* lhfpl4b (117733070): LHFPL tetraspan subfamily member 3 protein [K23893]
* 117733735: LHFPL tetraspan subfamily member 4 protein-like [K23893]
* lhfpl5b (117733781): LHFPL tetraspan subfamily member 5b [K23893]
* 117736864: LHFPL tetraspan subfamily member 2a protein-like [K23893]
* lhfpl2a (117740313): LHFPL tetraspan subfamily member 2a protein [K23893]
* 117741409: LHFPL tetraspan subfamily member 6 protein [K23893]
* tmie (117746399): transmembrane inner ear expressed protein [K23907]
* 117728160: plakophilin 3 [K28841]
* pkp3a (117732462): plakophilin 3 [K28841]
